# Protein biosynthesis > ribosome biogenesis > small ribosomal subunit (SSU) > SSU proteome > component RPS27

Organism: Dioscorea dumetorum
Source: MapMan bin assignment (PLAZA 5.0)

Genes assigned to this bin (4):
DDU469G0028, DDU289G0005, DDU273G0217, DDU049G0580

Identifier: 17.1.3.1.28
Parent bin: Protein biosynthesis > ribosome biogenesis > small ribosomal subunit (SSU) > SSU proteome
